Pentose phosphate pathway in Penicillium steckii

Class: Carbohydrate degradation. Proteins placed by automatic annotation (unreviewed entries).

Sub-pathway: D-ribose 5-phosphate from D-ribulose 5-phosphate (non-oxidative stage)
Step 1 of 1: ribose-5-phosphate isomerase (EC 5.3.1.6). Genes: PENSTE_c004G00668 (A0A1V6TPD0)
  aldehydo-D-ribose 5-phosphate = D-ribulose 5-phosphate [RHEA:14657]

Sub-pathway: D-glyceraldehyde 3-phosphate and beta-D-fructose 6-phosphate from D-ribose 5-phosphate and D-xylulose 5-phosphate (non-oxidative stage)
Step 2 of 3: transaldolase (EC 2.2.1.2). Genes: PENSTE_c022G09808 (A0A1V6SSU8), PENSTE_c015G06186 (A0A1V6SZ62)
  D-sedoheptulose 7-phosphate + D-glyceraldehyde 3-phosphate = D-erythrose 4-phosphate + beta-D-fructose 6-phosphate [RHEA:17053]

Sub-pathway: D-ribulose 5-phosphate from D-glucose 6-phosphate (oxidative stage)
Step 1 of 3: glucose-6-phosphate dehydrogenase (NADP(+)) (EC 1.1.1.49); glucose-6-phosphate dehydrogenase [NAD(P)(+)] (EC 1.1.1.363). Genes: PENSTE_c002G03577 (A0A1V6TTU4)
  D-glucose 6-phosphate + NADP(+) = 6-phospho-D-glucono-1,5-lactone + NADPH + H(+) [RHEA:15841]
Step 3 of 3: phosphogluconate dehydrogenase (NADP(+)-dependent, decarboxylating) (EC 1.1.1.44). Genes: PENSTE_c027G03284 (A0A1V6SQ17), PENSTE_c005G00777 (A0A1V6TJT0)
  6-phospho-D-gluconate + NADP(+) = D-ribulose 5-phosphate + CO2 + NADPH [RHEA:10116]

Sub-pathway: D-xylulose 5-phosphate from D-ribulose 5-phosphate (non-oxidative stage)
Step 1 of 1: ribulose-phosphate 3-epimerase (EC 5.1.3.1). Genes: PENSTE_c005G03919 (A0A1V6TK04)
  D-ribulose 5-phosphate = D-xylulose 5-phosphate [RHEA:13677]
